Phospholipid metabolism in Pedobacter steynii

Class: Lipid metabolism. Proteins placed by automatic annotation (unreviewed entries).

Member: acyl phosphate:glycerol-3-phosphate acyltransferase (EC 2.3.1.275). Genes: plsY (BFS30_04225, A0A1D7QCK0), plsY (SAMN05421820_103782, A0A1G9T3G2)
  an acyl phosphate + sn-glycerol 3-phosphate = a 1-acyl-sn-glycero-3-phosphate + phosphate [RHEA:34075]
Member: phosphate acyltransferase (EC 2.3.1.274). Genes: plsX (BFS30_07215, A0A1D7QE49), plsX (SAMN05421820_105266, A0A1G9WSA5)
  a fatty acyl-[ACP] + phosphate = an acyl phosphate + holo-[ACP] [RHEA:42292]
